One subsystem of Pantoea_conspicua (RamanLab/Metabolic-Modelling-of-the-ISS-Microbiome), a genome-scale metabolic model of Pantoea conspicua: 12 reactions and 9 genes.
The model file names no subsystems; reactions are grouped by the subsystem or pathway that their identifiers have in BiGG, VMH, KEGG or MetaCyc, so a group may be only a fragment of its pathway.

1. 2-amino-4-hydroxy-6-(D-erythro-1,2,3-trihydroxypropyl)-7,8-dihydropteridine glycolaldehyde-lyase, EC 4.1.2.25
   Dihydroneopterin <=> Glycolaldehyde + 6-hydroxymethyl dihydropterin  (cytosol)
   Genes: HA41_RS09970
   Rhea 10543, 10541; KEGG R03504; MetaNetX MNXR125603

2. ATP:2-amino-4-hydroxy-6-hydroxymethyl-7,8-dihydropteridine 6'-pyrophosphotransferase, EC 2.7.6.3
   ATP + 6-hydroxymethyl dihydropterin <=> AMP + H+ + 2-Amino-4-hydroxy-6-hydroxymethyl-7-8-dihydropteridinediphosphate  (cytosol)
   Genes: HA41_RS01700
   Rhea 11415, 11413; KEGG R03503; MetaNetX MNXR100694, MNXR141999

3. 2-amino-4-hydroxy-6-hydroxymethyl-7,8-dihydropteridine-diphosphate:4-aminobenzoate 2-amino-4-hydroxydihydropteridine-6-methenyltransferase, EC 2.5.1.15
   ABEE + 2-Amino-4-hydroxy-6-hydroxymethyl-7-8-dihydropteridinediphosphate => PPi + H+ + Dihydropteroate  (cytosol)
   Genes: HA41_RS20440
   Rhea 19952, 19950; KEGG R03067; MetaNetX MNXR138241, MNXR138353

4. 2-amino-4-hydroxy-6-hydroxymethyl-7,8-dihydropteridine:4-aminobenzoate 2-amino-4-hydroxydihydropteridine-6-methenyltransferase, EC 2.5.1.15
   ABEE + 6-hydroxymethyl dihydropterin <=> H2O + Dihydropteroate  (cytosol)
   Genes: HA41_RS20440
   Rhea 30890; KEGG R03066; MetaNetX MNXR140386, MNXR139168

5. 7,8-dihydropteroate:L-glutamate ligase (ADP-forming), EC 6.3.2.12, 6.3.2.17
   ATP + L-Glutamate + Dihydropteroate => ADP + Phosphate + H+ + Dihydrofolate  (cytosol)
   Genes: HA41_RS04295
   Rhea 23587, 23585; KEGG R02237; MetaNetX MNXR140043, MNXR138234

6. chorismate:L-glutamine aminotransferase, EC 2.6.1.85
   L-Glutamine + Chorismate <=> L-Glutamate + ADC  (cytosol)
   Genes: HA41_RS07520 or HA41_RS09420 or HA41_RS14940
   Rhea 11675; KEGG R01716; MetaNetX MNXR95440

7. Tetrahydrofolate:L-glutamate gamma-ligase (ADP-forming), EC 6.3.2.17
   ATP + L-Glutamate + Tetrahydrofolate => ADP + Phosphate + H+ + THF-L-glutamate  (cytosol)
   Genes: HA41_RS04295
   KEGG R00942; MetaNetX MNXR139015

8. 4-amino-4-deoxychorismate pyruvate-lyase, EC 4.1.3.38
   ADC => Pyruvate + H+ + ABEE  (cytosol)
   Genes: HA41_RS08405
   Rhea 16204; KEGG R05553; MetaNetX MNXR95436

9. GTP 8,9-hydrolase, EC 3.5.4.16
   H2O + GTP => Formamidopyrimidine nucleoside triphosphate  (cytosol)
   Genes: HA41_RS10570
   KEGG R00428; MetaNetX MNXR138935

10. formamidopyrimidine nucleoside triphosphate amidohydrolase, EC 3.5.4.16
   H2O + Formamidopyrimidine nucleoside triphosphate <=> Formate + H+ + 2,5-Diaminopyrimidine nucleoside triphosphate  (cytosol)
   Genes: HA41_RS10570
   KEGG R05046; MetaNetX MNXR138945

11. 2,5-Diaminopyrimidine nucleoside triphosphate mutase, EC 3.5.4.16
   2,5-Diaminopyrimidine nucleoside triphosphate <=> 2,5-Diamino-6-(5'-triphosphoryl-3',4'-trihydroxy-2'-oxopentyl)- amino-4-oxopyrimidine  (cytosol)
   Genes: HA41_RS10570
   KEGG R05048; MetaNetX MNXR105383

12. 2-Amino-4-hydroxy-6-(erythro-1,2,3-trihydroxypropyl) dihydropteridine triphosphate hydrolase, EC 3.5.4.16
   2,5-Diamino-6-(5'-triphosphoryl-3',4'-trihydroxy-2'-oxopentyl)- amino-4-oxopyrimidine => H2O + 7,8-Dihydroneopterin 3'-triphosphate  (cytosol)
   Genes: HA41_RS10570
   KEGG R04639; MetaNetX MNXR105370

Genes: HA41_RS20440, HA41_RS09970, HA41_RS10570, HA41_RS01700, HA41_RS08405, HA41_RS07520, HA41_RS09420, HA41_RS14940, HA41_RS04295

Subsystem: Folate biosynthesis